A KEGG organism pathway
Organism: Duffyella gerundensis (Prokaryotes > Bacteria > Enterobacteria > Duffyella)
The steps and any description are KEGG's general ones. This genome's genes are matched to them by orthology.

## Genes
  htpG (EM595_1012): Chaperone protein htpG [K04079]
  EM595_t010: tRNA-Met [K14230]
  EM595_t011: tRNA-Met [K14230]
  EM595_t023: tRNA-Met [K14230]
  EM595_t027: tRNA-Met [K14230]
  EM595_t060: tRNA-Met [K14230]
  EM595_t061: tRNA-Met [K14230]
  dnaK (EM595_0675): Chaperone protein dnaK [K04043]
  groEL (EM595_3118): 60 kDa chaperonin (groEL protein) [K04077; EC 5.6.1.7]
  chaC (EM595_1613): Cation transport protein ChaC [K07232; EC 4.3.2.7]

This pathway is Integrated stress response (ISR) signaling pathway - Duffyella gerundensis.
KEGG pathway ege04156
Class: Cellular Processes > Cell growth and death
